Protein modification > glycosylation > N-linked glycosylation > dolichol-phosphate-linked oligosaccharide precursor assembly > beta-1,4-mannosyl-transferase (ALG1)
Capsicum annuum, MapMan bin assignment (PLAZA 5.0)

Identifier: 18.1.1.4.3
Parent bin: Protein modification > glycosylation > N-linked glycosylation > dolichol-phosphate-linked oligosaccharide precursor assembly

Genes assigned to this bin (1):
- CAN.G960.55
